Pathway: Glycerophospholipid metabolism - Ornithinimicrobium faecis
KEGG pathway ofa00564
Organism: Ornithinimicrobium faecis (Prokaryotes > Bacteria > Actinomycetota > Ornithinimicrobium)
Genes are placed on KEGG's reference pathway by orthology. The organism may not use every step.
Class: Metabolism > Lipid metabolism

Reactions:
* Phosphatidate => CDP-diacylglycerol. CTP + Phosphatidate <=> Diphosphate + CDP-diacylglycerol (R01799, EC 2.7.7.41). Catalysed by phosphatidate cytidylyltransferase: NF556_13225.
* 1,2-Diacyl-sn-glycerol => Phosphatidate. ATP + 1,2-Diacyl-sn-glycerol <=> ADP + Phosphatidate (R02240, EC 2.7.1.107). Catalysed by diacylglycerol kinase (ATP): NF556_11040.
* sn-Glycero-3-phosphocholine => sn-Glycerol 3-phosphate + Choline. sn-Glycero-3-phosphocholine + H2O <=> Choline + sn-Glycerol 3-phosphate (R01030, EC 3.1.4.46). Catalysed by glycerophosphoryl diester phosphodiesterase: NF556_09505, NF556_12365.
* sn-Glycerol 3-phosphate <=> Glycerone phosphate. sn-Glycerol 3-phosphate + NAD+ <=> Glycerone phosphate + NADH + H+ (R00842, EC 1.1.1.94). Catalysed by glycerol-3-phosphate dehydrogenase (NAD(P)+): NF556_13465.
* 1-Acyl-sn-glycerol 3-phosphate => Phosphatidate. Phosphatidate + CoA <=> 1-Acyl-sn-glycerol 3-phosphate + Acyl-CoA (R02241, EC 2.3.1.51). Catalysed by 1-acyl-sn-glycerol-3-phosphate acyltransferase: NF556_08525, NF556_19045.
* sn-Glycerol 3-phosphate <=> Glycerone phosphate. sn-Glycerol 3-phosphate + NADP+ <=> Glycerone phosphate + NADPH + H+ (R00844, EC 1.1.1.94). Catalysed by glycerol-3-phosphate dehydrogenase (NAD(P)+): NF556_13465.
* sn-Glycerol 3-phosphate <=> Glycerone phosphate. sn-Glycerol 3-phosphate + FAD <=> Glycerone phosphate + FADH2 (R00848, EC 1.1.5.3). Catalysed by glycerol-3-phosphate dehydrogenase: NF556_13130.
* sn-Glycero-3-phosphoethanolamine => Ethanolamine + sn-Glycerol 3-phosphate. sn-Glycero-3-phosphoethanolamine + H2O <=> Ethanolamine + sn-Glycerol 3-phosphate (R01470, EC 3.1.4.46). Catalysed by glycerophosphoryl diester phosphodiesterase: NF556_09505, NF556_12365.
* CDP-diacylglycerol => Phosphatidylglycerophosphate. CDP-diacylglycerol + sn-Glycerol 3-phosphate <=> CMP + Phosphatidylglycerophosphate (R01801, EC 2.7.8.5). Catalysed by CDP-diacylglycerol---glycerol-3-phosphate 3-phosphatidyltransferase: pgsA (NF556_14750).
* CDP-diacylglycerol + Phosphatidylglycerol => Cardiolipin. Phosphatidylglycerol + CDP-diacylglycerol <=> Cardiolipin + CMP (R02030, EC 2.7.8.41). Catalysed by cardiolipin synthase (CMP-forming): NF556_10525.
